Nucleotide metabolism > purines > GMP biosynthesis > AMP deaminase activities > membrane-associated AMP deaminase (FAC1)
Digitaria exilis, MapMan bin assignment (PLAZA 5.0)

Identifier: 6.1.2.1.1
Parent bin: Nucleotide metabolism > purines > GMP biosynthesis > AMP deaminase activities

Genes assigned to this bin (4):
- Dexi2B01G0036460
- Dexi3B01G0027550
- Dexi3A01G0026750
- Dexi2A01G0037440
